Exchange and demand reactions in Photobacterium phosphoreum
Subsystem of Photobacterium_phosphoreum_S20_bc16__testmultiplegenomes.RAST.fbamodel (TheMEMOLab/SalmonMicrobialGenomeAtlas_SMGA), a genome-scale metabolic model of Photobacterium phosphoreum. It holds 124 reactions.

Boundary reactions, extracellular_0, both ways: H+; Fumarate; Succinate; L-methionine R-oxide; Pb; PPi; Putrescine; Salicin; L-Proline; Na+; Cd2+; Cbl; L-Lysine; Cadaverine; GLUM; D-Fructose; L-Glutamate; Urea; Ca2+; Cu2+; Glycerol-3-phosphate; D-Mannitol; Cys-Gly; NH3; L-Arginine; Ornithine; Ni2+; Maltose; K+; Nicotinamide ribonucleotide; Glycerol; Phosphate; D-glucose-6-phosphate; L-Methionine; Zn2+; Palmitate; D-Glucose; Deoxycytidine; Sucrose; Dulcose; GABA; Spermidine; L-Serine; PAN; Carnitine; Acetate; D-Methionine; L-Aspartate; N-Acetyl-D-glucosamine; L-Alanine; Gly-Cys; Ursin; XAN; Phenylpropanoate; Amylotriose; Citrate; fe3; Sorbitol; Heme; D-Alanine; Galactose; Mg; L-Malate; D-Mannose; Fe2+; L-Lactate; BET; L-Tryptophan; Formate; Sulfate; Myristic acid; Mn2+; Co2+; L-Methionine S-oxide; 2-Oxoglutarate; Hg2+; Fe(III)dicitrate; TRHL; D-Ribose; HYXN; Maltohexaose; L-Tyrosine; O2; Vitamin B12; Choline; Uracil; ocdca; Methanol; Thiamin; L-Fucose 1-phosphate; D-mannose-6-phosphate; tungstate; Ciliatine; Chitobiose; Calomide; Ala-Ala; N-Acetylmuramate; Cl-; Oxalate; Enterobactin; Fe-enterochlin; CO2; Methane; H2; H2O; Glycine; Niacin; L-Histidine; L-Isoleucine; L-Threonine; BIOT; L-Phenylalanine; Riboflavin; L-Leucine; L-Asparagine; Pyridoxal; Folate; L-Glutamine; L-Cysteine; S-Adenosyl-L-methionine; L-Valine.
Boundary reactions, cytosol_0, both ways: 4-5-dihydroxy-2-3-pentanedione; S-Adenosyl-4-methylthio-2-oxobutanoate; Biomass.